# Tyrosine metabolism - Bifidobacterium catenulatum subsp. kashiwanohense JCM 15439 = DSM 21854
KEGG pathway bks00350
Organism: Bifidobacterium catenulatum subsp. kashiwanohense JCM 15439 = DSM 21854 (Prokaryotes > Bacteria > Actinomycetota > Bifidobacterium)
Projected from a reference pathway through KEGG orthologs, so not all of it need apply to this organism.
Class: Metabolism > Amino acid metabolism

[Reactions]
  L-Tyrosine <=> 3-(4-Hydroxyphenyl)pyruvate. L-Tyrosine + 2-Oxoglutarate <=> 3-(4-Hydroxyphenyl)pyruvate + L-Glutamate (R00734, EC 2.6.1.1, 2.6.1.9). Catalysed by aspartate aminotransferase: BBKW_0263; histidinol-phosphate aminotransferase: BBKW_1438; aspartate aminotransferase: BBKW_0208.
  3,4-Dihydroxyphenylethyleneglycol <=> 3,4-Dihydroxymandelaldehyde. 3,4-Dihydroxyphenylethyleneglycol + NAD+ <=> 3,4-Dihydroxymandelaldehyde + NADH + H+ (R04880, EC 1.1.1.1). Catalysed by acetaldehyde dehydrogenase / alcohol dehydrogenase: BBKW_0348.
